EMBL GEMs Planomicrobium flavidum S5 TSA 19: Fatty Acid Degradation
Organism: Planomicrobium flavidum S5 TSA 19
3 reactions and 8 genes.
The model file names no subsystems; reactions are grouped by the subsystem or pathway that their identifiers have in BiGG, VMH, KEGG or MetaCyc, so a group may be only a fragment of its pathway.

1. Acyl-CoA dehydrogenase (butanoyl-CoA), EC 1.3.99.2
   Crotonoyl-CoA + H+ + NADH => Butanoyl-CoA + NAD+  (cytosol)
   Genes: WP_088006508.1 or WP_088007990.1 or WP_088009262.1 or WP_088009461.1 or WP_088009463.1

2. Acyl-CoA dehydrogenase (hexanoyl-CoA), EC 1.3.1.44
   H+ + Trans-Hex-2-enoyl-CoA + NADH => Hexanoyl-CoA (n-C6:0CoA) + NAD+  (cytosol)
   Genes: WP_088009461.1 or WP_088009463.1

3. Fatty acid  CoA ligase  tetradecanoate
   ATP + CoA + Tetradecanoate (n-C14:0) => AMP + Diphosphate + Tetradecanoyl-CoA (n-C14:0CoA)  (cytosol)
   Genes: WP_088006596.1 or WP_088007844.1 or WP_088009203.1

Genes: WP_088006508.1, WP_088007990.1, WP_088009262.1, WP_088009461.1, WP_088009463.1, WP_088006596.1, WP_088007844.1, WP_088009203.1